Reactions with no subsystem in Alistipes onderdonkii ERR2230093
Subsystem of AGORA2 Alistipes onderdonkii ERR2230093, a genome-scale metabolic model of Alistipes onderdonkii ERR2230093, version 2.01. It holds 7 reactions.

- ADP [cytosol] + 4 H+ [periplasm] + phosphate [cytosol] => ATP [cytosol] + H2O [cytosol] + 3 H+ [cytosol]. ATP synthase (four protons for one ATP), periplasmatic, no gene assigned.
- 2 H+ [cytosol] + Menaquinol 8 [cytosol] + 0.5 O2 [cytosol] => H2O [cytosol] + 2 H+ [periplasm] + Menaquinone 8 [cytosol]. cytochrome oxidase bd (menaquinol-8: 2 protons), periplasmatic, no gene assigned.
- 0.0030965 10-Formyltetrahydrofolate + 0.0030965 2-Demethylmenaquinone 8 + 0.0030965 5-Methyltetrahydrofolate + 0.0030965 acyl carrier protein + 0.025011 Peptidoglycan polymer (n subunits) + 0.0030965 Adenosylcobalamin + 0.42793 L-alanine + 0.0030965 S-Adenosyl-L-methionine + 0.2467 L-arginine + 0.20083 L-asparagine + 0.20083 L-aspartate + 40.1102 ATP + 0.0030965 calcium(2+) + 0.0030965 Chloride + 0.010648 cardiolipin (tetraoctadecanoyl, n-C18:0) + 0.010648 cardiolipin (14-methyl-hexadecanoyl, anteiso-C17) + 0.010648 cardiolipin (15-methyl-hexadecanoyl, iso-C17) + 0.0030965 CoA + 0.0030965 Co2+ + 0.025011 core oligosaccharide lipid A + 0.084104 CTP + 0.0030965 Cu2+ + 0.076147 L-cysteine + 0.013548 dATP + 0.018491 dCTP + 0.018491 dGTP + DNA replication + 0.02504 dTDP-L-rhamnose + 0.013548 dTTP + 0.0030965 FAD + 0.0030965 Fe2+ + 0.0030965 Fe3+ + 0.21909 L-glutamine + 0.21909 L-glutamate + 0.50987 Glycine + 0.0030965 Reduced glutathione + 0.13541 GTP + 35.5403 H2O + 0.079264 L-histidine + 0.2418 L-isoleucine + 0.0030965 potassium + 0.02504 KDO(2)-lipid IV(A) with laurate + 0.37539 L-leucine + 0.28544 L-lysine + 0.1278 L-methionine + 0.0030965 magnesium + 0.0030965 Mn2+ + 0.0030965 Menaquinone 8 + 0.0030965 NAD+ + 0.0030965 NADP+ + 0.010648 phosphatidylethanolamine (dioctadecanoyl, n-C18:0) + 0.010648 Phosphatidylethanolamine (14-methyl-hexadecanoyl, anteiso-C17) + 0.010648 Phosphatidylethanolamine (15-methyl-hexadecanoyl, iso-C17) + 0.010648 Phosphatidylglycerol (dioctadecanoyl, n-C18:0) + 0.010648 Phosphatidylglycerol (14-methyl-hexadecanoyl, anteiso-C17) + 0.010648 Phosphatidylglycerol (15-methyl-hexadecanoyl, iso-C17) + 0.15452 L-phenylalanine + 0.0030965 Protoheme + 0.18435 L-proline + Protein biosynthesis + 0.0030965 Putrescine + 0.0030965 Pyridoxal 5-phosphate + 0.0030965 Ubiquinone-8 + 0.0030965 Riboflavin + RNA transcription + 0.17946 L-serine + 0.0030965 Siroheme + 0.0030965 sulfate + 0.0030965 Spermidine + 0.0030965 5,6,7,8-Tetrahydrofolate + 0.0030965 Thiamine diphosphate + 0.21107 L-threonine + 0.047202 L-tryptophan + 0.12068 L-tyrosine + 0.025011 Undecaprenyl diphosphate + 0.090832 UTP + 0.35223 L-valine + 0.0030965 Zinc => 0.025011 Peptidoglycan polymer (n-1 subunits) + 40 ADP + 0.0030965 apoprotein + Produced biomass + 0.0030965 Cobinamide + 0.0030965 5,6-Dimethylbenzimidazole + 40 H+ + 39.9969 phosphate + 0.4846 Diphosphate in the cytosol. bio1, no gene assigned.
- 2 H+ [cytosol] + 0.5 O2 [cytosol] + Ubiquinol-8 [cytosol] => H2O [cytosol] + 2 H+ [periplasm] + Ubiquinone-8 [cytosol]. cytochrome oxidase bd (ubiquinol-8: 2 protons), periplasmatic, no gene assigned.
- Hydrogen [cytosol] + 2 H+ [cytosol] + Ubiquinone-8 [cytosol] => 2 H+ [periplasm] + Ubiquinol-8 [cytosol]. hydrogenase (ubiquinone-8: 2 protons), periplasmatic, no gene assigned.
- 4.5 H+ [cytosol] + NADH [cytosol] + Ubiquinone-8 [cytosol] => 3.5 H+ [periplasm] + NAD+ [cytosol] + Ubiquinol-8 [cytosol]. NADH dehydrogenase (ubiquinone-8 & 3.5 protons), periplasmatic, no gene assigned.
- 2 H+ [cytosol] + Nitrate [cytosol] + Ubiquinol-8 [cytosol] => H2O [cytosol] + 2 H+ [periplasm] + Nitrite [cytosol] + Ubiquinone-8 [cytosol]. Nitrate reductase (Ubiquinol-8), periplasmatic, no gene assigned.